# Protein biosynthesis > ribosome biogenesis > rRNA biosynthesis > post-transcriptional rRNA modification > methylation > rRNA adenosine dimethylase (DIM1A)

Organism: Prasinoderma coloniale
Source: MapMan bin assignment (PLAZA 5.0)

Genes assigned to this bin (1):
- PRCOL_00003372

Identifier: 17.1.1.2.1.1
Parent bin: Protein biosynthesis > ribosome biogenesis > rRNA biosynthesis > post-transcriptional rRNA modification > methylation
